Sphingolipid metabolism in Cicer arietinum

Class: Lipid metabolism. Proteins placed by automatic annotation (unreviewed entries).

Other members. Genes: LOC101490062 (A0A1S2Y596), LOC101512425 (A0A1S2YE51), LOC101514105 (A0A1S2Z0Z4)
